A KEGG organism pathway
Organism: Xiphias gladius (swordfish) (Eukaryotes > Animals > Fishes > other Teleostei)
The steps and any description are KEGG's general ones. This genome's genes are matched to them by orthology.

Reaction sequence 1
Step 1: Palmitoyl-CoA => 3-Dehydrosphinganine. Palmitoyl-CoA + L-Serine <=> 3-Dehydrosphinganine + CoA + CO2 (R01281, EC 2.3.1.50). Catalysed by serine palmitoyltransferase: sptlc2b (120789239), 120795735, sptlc3 (120796903), sptlc1 (120806445).
Step 2: 3-Dehydrosphinganine => Sphinganine. Sphinganine + NADP+ <=> 3-Dehydrosphinganine + NADPH + H+ (R02978, EC 1.1.1.102). Catalysed by 3-dehydrosphinganine reductase: kdsr (120799423).
Step 3: Sphinganine => Dihydroceramide. Acyl-CoA + Sphinganine <=> CoA + Dihydroceramide (R06517, EC 2.3.1.291, 2.3.1.297, 2.3.1.298, 2.3.1.299). Catalysed by sphingoid base N-stearoyltransferase: cers1 (120791315); sphingoid base N-palmitoyltransferase: cers6 (120801585), 120803324, cers5 (120807600); very-long-chain ceramide synthase: cers2b (120784272), cers2a (120786098), 120790850, 120799047; very-long-chain ceramide synthase / ultra-long-chain ceramide synthase: cers3b (120793324), cers3a (120796400).
Step 4: Dihydroceramide => N-Acylsphingosine. Dihydroceramide + 2 Ferrocytochrome b5 + Oxygen + 2 H+ <=> N-Acylsphingosine + 2 Ferricytochrome b5 + 2 H2O (R06519, EC 1.14.19.17). Catalysed by sphingolipid 4-desaturase/C4-monooxygenase: degs2 (120795314), degs1 (120796348).
Step 5: N-Acylsphingosine => Sphingosine. N-Acylsphingosine + H2O <=> Fatty acid + Sphingosine (R01494, EC 3.5.1.23). Catalysed by alkaline ceramidase: acer1 (120790703), acer2 (120799914); acid ceramidase: asah1b (120800266); neutral ceramidase: asah2 (120794159).

Reaction sequence 2
Step 1: N-Acylsphingosine => Glucosylceramide. UDP-glucose + N-Acylsphingosine <=> UDP + Glucosylceramide (R01497, EC 2.4.1.80). Catalysed by ceramide glucosyltransferase: ugcg (120806396).
Step 2: Glucosylceramide => Lactosylceramide. Glucosylceramide + UDP-alpha-D-galactose <=> Lactosylceramide + UDP (R03354, EC 2.4.1.274). Catalysed by beta-1,4-galactosyltransferase 6: b4galt6 (120790947); beta-1,4-galactosyltransferase 5: b4galt5 (120804180).

Reaction sequence 3
Step 1: Sphingosine => Sphingosine 1-phosphate. Sphingosine + ATP <=> Sphingosine 1-phosphate + ADP (R01926, EC 2.7.1.91). Catalysed by sphingosine kinase: sphk2 (120783612), 120788173.
Step 2: Sphingosine 1-phosphate => Ethanolamine phosphate. Sphingosine 1-phosphate <=> Ethanolamine phosphate + Hexadecenal (R06516, EC 4.1.2.27). Catalysed by sphinganine-1-phosphate aldolase: sgpl1 (120796815).

Reaction sequence 4
Step 1: N-Acylsphingosine => Galactosylceramide. UDP-alpha-D-galactose + N-Acylsphingosine <=> UDP + Galactosylceramide (R01500, EC 2.4.1.47). Catalysed by ceramide galactosyltransferase: ugt8 (120799673).
Step 2: Galactosylceramide => Sulfatide. 3'-Phosphoadenylyl sulfate + Galactosylceramide <=> Adenosine 3',5'-bisphosphate + Sulfatide (R04017, EC 2.8.2.11). Catalysed by galactosylceramide sulfotransferase: 120800574, gal3st1a (120804832), gal3st1b (120806695).
Step 3: New starting compound: 1-Alkyl-2-acylglycerol => Galactosyl-1-alkyl-2-acylglycerol. 1-Alkyl-2-acylglycerol + UDP-alpha-D-galactose <=> Galactosyl-1-alkyl-2-acylglycerol + UDP (R10804, EC 2.4.1.47). Catalysed by ceramide galactosyltransferase: ugt8.
Step 4: Galactosyl-1-alkyl-2-acylglycerol => Seminolipid. 3'-Phosphoadenylyl sulfate + Galactosyl-1-alkyl-2-acylglycerol <=> Adenosine 3',5'-bisphosphate + Seminolipid (R10805, EC 2.8.2.11). Catalysed by galactosylceramide sulfotransferase: 120800574, gal3st1a, gal3st1b.

Further reactions
Dihydroceramide => Sphinganine. Dihydroceramide + H2O <=> Fatty acid + Sphinganine (R06518, EC 3.5.1.23). Catalysed by dihydroceramidase: acer3 (120802395); acid ceramidase: asah1b; neutral ceramidase: asah2.
Sphinganine => Sphinganine 1-phosphate. ATP + Sphinganine <=> ADP + Sphinganine 1-phosphate (R02976, EC 2.7.1.91). Catalysed by sphingosine kinase: sphk2, 120788173.
Sphinganine 1-phosphate => Ethanolamine phosphate. Sphinganine 1-phosphate <=> Ethanolamine phosphate + Hexadecanal (R02464, EC 4.1.2.27). Catalysed by sphinganine-1-phosphate aldolase: sgpl1.
Sphinganine 1-phosphate => Sphinganine. Sphinganine 1-phosphate + H2O <=> Sphinganine + Orthophosphate (R06520, EC 3.1.3.4). Catalysed by phospholipid phosphatase: ppap2d (120784860), plpp3 (120790755), plpp2b (120790890), plpp2a (120795922), 120798925, 120800282, 120805288, plpp1a (120806400); sphingosine-1-phosphate phosphatase 1: 120789376, sgpp1 (120795346); sphingosine-1-phosphate phosphotase 2: sgpp2 (120792150).
Phytoceramide => Phytosphingosine. Phytoceramide + H2O <=> Fatty acid + Phytosphingosine (R06528, EC 3.5.1.23). Catalysed by acid ceramidase: asah1b; neutral ceramidase: asah2.
N-Acylsphingosine => Ceramide 1-phosphate. ATP + N-Acylsphingosine <=> ADP + Ceramide 1-phosphate (R01495, EC 2.7.1.138). Catalysed by ceramide kinase: 120793660, cerk (120796821), zgc:158263 (120804500).
Ceramide 1-phosphate => N-Acylsphingosine. Ceramide 1-phosphate + H2O <=> N-Acylsphingosine + Orthophosphate (R06522, EC 3.1.3.4). Catalysed by phospholipid phosphatase: ppap2d, plpp3, plpp2b, plpp2a, 120798925, 120800282, 120805288, plpp1a; sphingosine-1-phosphate phosphatase 1: 120789376, sgpp1; sphingosine-1-phosphate phosphotase 2: sgpp2.
Galactosylceramide => N-Acylsphingosine. Galactosylceramide + H2O <=> D-Galactose + N-Acylsphingosine (R03617, EC 3.2.1.46). Catalysed by galactosylceramidase: galcb (120795384).
Sphingomyelin => N-Acylsphingosine. Sphingomyelin + H2O <=> N-Acylsphingosine + Choline phosphate (R02541, EC 3.1.4.12). Catalysed by sphingomyelin phosphodiesterase: smpd1 (120802411); sphingomyelin phosphodiesterase 2: smpd2b (120783423); sphingomyelin phosphodiesterase 3: smpd5 (120783637), smpd3 (120793502); sphingomyelin phosphodiesterase 4: smpd4 (120807573); ectonucleotide pyrophosphatase/phosphodiesterase family member 7: zgc:153896 (120784140), 120788096.
N-Acylsphingosine <=> Sphingomyelin. N-Acylsphingosine + Phosphatidylcholine <=> Sphingomyelin + 1,2-Diacyl-sn-glycerol (R08969, EC 2.7.8.27). Catalysed by sphingomyelin synthase / ceramide phosphoethanolamine synthase / phosphatidylethanolamine phospholipase C: zgc:91976 (120796380), 120797273, sgms2a (120800527).
N-Acylsphingosine => Ceramide phosphoethanolamine. Phosphatidylethanolamine + N-Acylsphingosine <=> Ceramide phosphoethanolamine + 1,2-Diacyl-sn-glycerol (R13541, EC 2.7.8.48). Catalysed by sphingomyelin synthase / ceramide phosphoethanolamine synthase / phosphatidylethanolamine phospholipase C: zgc:91976, 120797273, sgms2a.
Digalactosylceramide => Galactosylceramide. Digalactosylceramide + H2O <=> Galactosylceramide + D-Galactose (R04019, EC 3.2.1.22). Catalysed by alpha-galactosidase: gla (120785602).
Sulfatide => Galactosylceramide. Sulfatide + H2O <=> Galactosylceramide + Sulfate (R04856, EC 3.1.6.8). Catalysed by arylsulfatase A: arsa (120792668).
Digalactosylceramide => Digalactosylceramide sulfate. 3'-Phosphoadenylyl sulfate + Digalactosylceramide <=> Adenosine 3',5'-bisphosphate + Digalactosylceramide sulfate (R05105, EC 2.8.2.11). Catalysed by galactosylceramide sulfotransferase: 120800574, gal3st1a, gal3st1b.
Sphingosine => N-Acylsphingosine. Acyl-CoA + Sphingosine <=> CoA + N-Acylsphingosine (R01496, EC 2.3.1.291, 2.3.1.297, 2.3.1.298, 2.3.1.299). Catalysed by sphingoid base N-stearoyltransferase: cers1; sphingoid base N-palmitoyltransferase: cers6, 120803324, cers5; very-long-chain ceramide synthase: cers2b, cers2a, 120790850, 120799047; very-long-chain ceramide synthase / ultra-long-chain ceramide synthase: cers3b, cers3a.
Sphingosine => Psychosine. UDP-alpha-D-galactose + Sphingosine <=> UDP + Psychosine (R01928, EC 2.4.1.47). Catalysed by ceramide galactosyltransferase: ugt8.
Psychosine => Sphingosine. Psychosine + H2O <=> D-Galactose + Sphingosine (R13179, EC 3.2.1.46). Catalysed by galactosylceramidase: galcb.
Glucosylceramide => N-Acylsphingosine. Glucosylceramide + H2O <=> D-Glucose + N-Acylsphingosine (R01498, EC 3.2.1.45). Catalysed by glucosylceramidase: gba1 (120783716); non-lysosomal glucosylceramidase: gba2 (120797366).
Lactosylceramide => Glucosylceramide. Lactosylceramide + H2O <=> Glucosylceramide + D-Galactose (R03355, EC 3.2.1.23). Catalysed by beta-galactosidase: glb1 (120800955).
Lactosylceramide => Lactosylceramide sulfate. 3'-Phosphoadenylyl sulfate + Lactosylceramide <=> Adenosine 3',5'-bisphosphate + Lactosylceramide sulfate (R12960, EC 2.8.2.11). Catalysed by galactosylceramide sulfotransferase: 120800574, gal3st1a, gal3st1b.
Lactosylceramide sulfate => Lactosylceramide. Lactosylceramide sulfate + H2O <=> Lactosylceramide + Sulfate (R12961, EC 3.1.6.8). Catalysed by arylsulfatase A: arsa.
Lactosylceramide sulfate => Gangliotriaosylceramide-II3 sulfate. UDP-N-acetyl-D-galactosamine + Lactosylceramide sulfate <=> UDP + Gangliotriaosylceramide-II3 sulfate (R12962, EC 2.4.1.92). Catalysed by (N-Acetylneuraminyl)-galactosylglucosylceramide N-acetylgalactosaminyltransferase: b4galnt1b (120783424), b4galnt1a (120804023).
Gangliotriaosylceramide-II3 sulfate => Lactosylceramide sulfate. Gangliotriaosylceramide-II3 sulfate + H2O <=> Lactosylceramide sulfate + N-Acetyl-D-galactosamine (R12963, EC 3.2.1.52). Catalysed by hexosaminidase: hexb (120806142).
Sphingosine 1-phosphate => Sphingosine. Sphingosine 1-phosphate + H2O <=> Sphingosine + Orthophosphate (R06521, EC 3.1.3.4). Catalysed by phospholipid phosphatase: ppap2d, plpp3, plpp2b, plpp2a, 120798925, 120800282, 120805288, plpp1a; sphingosine-1-phosphate phosphatase 1: 120789376, sgpp1; sphingosine-1-phosphate phosphotase 2: sgpp2.
GM4 => Galactosylceramide. Galactosylceramide + N-Acetylneuraminate <=> GM4 + H2O (R04018, EC 3.2.1.18). Catalysed by sialidase-1: neu1 (120786544); sialidase-2/3/4: neu4 (120791962), 120803110.
Globoside => alpha-D-Galactosyl-(1->4)-beta-D-galactosyl-(1->4)-beta-D-glucosyl-(1<->1)-ceramide. alpha-D-Galactosyl-(1->4)-beta-D-galactosyl-(1->4)-beta-D-glucosyl-(1<->1)-ceramide + N-Acetyl-D-galactosamine <=> Globoside + H2O (R04184, EC 3.2.1.52). Catalysed by hexosaminidase: hexb.
alpha-D-Galactosyl-(1->4)-beta-D-galactosyl-(1->4)-beta-D-glucosyl-(1<->1)-ceramide => Lactosylceramide. alpha-D-Galactosyl-(1->4)-beta-D-galactosyl-(1->4)-beta-D-glucosyl-(1<->1)-ceramide + H2O <=> D-Galactose + Lactosylceramide (R03618, EC 3.2.1.22). Catalysed by alpha-galactosidase: gla.
D-Galactosyl-N-acetyl-D-galactosaminyl-(N-acetylneuraminyl)-D-galactosyl-D-glucosylceramide => N-Acetyl-D-galactosaminyl-(N-acetylneuraminyl)-D-galactosyl-D-glucosylceramide. D-Galactosyl-N-acetyl-D-galactosaminyl-(N-acetylneuraminyl)-D-galactosyl-D-glucosylceramide + H2O <=> N-Acetyl-D-galactosaminyl-(N-acetylneuraminyl)-D-galactosyl-D-glucosylceramide + D-Galactose (R04633, EC 3.2.1.23). Catalysed by beta-galactosidase: glb1.
N-Acetyl-D-galactosaminyl-(N-acetylneuraminyl)-D-galactosyl-D-glucosylceramide => GM3. N-Acetyl-D-galactosaminyl-(N-acetylneuraminyl)-D-galactosyl-D-glucosylceramide + H2O <=> GM3 + N-Acetyl-D-galactosamine (R04586, EC 3.2.1.52). Catalysed by hexosaminidase: hexb.
GM3 => Lactosylceramide. Lactosylceramide + N-Acetylneuraminate <=> GM3 + H2O (R03491, EC 3.2.1.18). Catalysed by sialidase-1: neu1; sialidase-2/3/4: neu4, 120803110.
GA1 => GA2. GA1 + H2O <=> GA2 + D-Galactose (R05112, EC 3.2.1.23). Catalysed by beta-galactosidase: glb1.
GA2 => Lactosylceramide. GA2 + H2O <=> Lactosylceramide + N-Acetyl-D-galactosamine (R03492, EC 3.2.1.52). Catalysed by hexosaminidase: hexb.
D-Glucosylsphingosine => Sphingosine. D-Glucosylsphingosine + H2O <=> D-Glucose + Sphingosine (R13178, EC 3.2.1.45). Catalysed by glucosylceramidase: gba1; non-lysosomal glucosylceramidase: gba2.

Other genes on the map
psap (120796366): prosaposin isoform X1 [K12382]
sftpbb (120805327): surfactant protein Bb [K12382]
sftpba (120806008): prosaposin isoform X1 [K12382]
gm2a (120785814): ganglioside GM2 activator [K12383]

The pathway described above: Sphingolipid metabolism - Xiphias gladius (swordfish)
KEGG pathway xgl00600
Class: Metabolism > Lipid metabolism

Modules complete in this genome
Lactosylceramide biosynthesis (M00066)
Sphingosine biosynthesis (M00099)
Sphingosine degradation (M00100)
Sulfoglycolipids biosynthesis, ceramide/1-alkyl-2-acylglycerol => sulfatide/seminolipid (M00067)
Ceramide biosynthesis (M00094)
